Isoprenoid biosynthesis in Aeropyrum pernix K1

Genome GCF_000011125.1 (Crenarchaeota); 6 of 18 orthologous groups present.

- GldA, Glycerol dehydrogenase (COG0371; EC 1.1.1.6): APE_RS01975 (WP_010865807.1, 352 aa)
- PksG, 3-hydroxy-3-methylglutaryl CoA synthase (COG3425; EC 2.3.3.10): APE_RS06300 (WP_010866651.1, 361 aa)
- HMG1, Hydroxymethylglutaryl-CoA reductase (COG1257; EC 1.1.1.34): APE_RS06285 (WP_010866648.1, 421 aa)
- ERG12, Mevalonate kinase (COG1577; EC 2.7.1.36): APE_RS08160 (WP_010867007.1, 324 aa)
- LldD, Isopentenyl-diphosphate delta-isomerase (COG1304; EC 5.3.3.2): APE_RS05925 (WP_010866581.1, 375 aa)
- IspA, Geranylgeranyl pyrophosphate synthase (COG0142; EC 2.5.1.10): APE_RS05920 (WP_010866580.1, 332 aa)
Not found in this genome: GlpA (COG0578), GpsA (COG0240), DAK1 (COG2376), ERG8 (COG3890), MVD1 (COG3407), Idi (COG1443), Dxr (COG0743), IspD (COG1211), IspE (COG1947), IspF (COG0245), IspG (COG0821), IspH (COG0761)
